Organism: Sequoiadendron giganteum
Source: MapMan bin assignment (PLAZA 5.0)

Genes assigned to this bin (1):
- SEGI_14751

MapMan bin: Carbohydrate metabolism > sucrose metabolism > triose-phosphate translocation > triose phosphate:phosphate translocator
Identifier: 3.1.1.1
Parent bin: Carbohydrate metabolism > sucrose metabolism > triose-phosphate translocation
